Malonyl-CoA biosynthesis in Stappia albiluteola

Class: Lipid metabolism. Proteins placed by automatic annotation (unreviewed entries).

Sub-pathway: malonyl-CoA from acetyl-CoA
Step 1 of 1: biotin carboxylase (EC 6.3.4.14). Genes: accC (H2509_04945, A0A839AAN5)
  N(6)-biotinyl-L-lysyl-[protein] + hydrogencarbonate + ATP = N(6)-carboxybiotinyl-L-lysyl-[protein] + ADP + phosphate + H(+) [RHEA:13501]
Step 1 of 1: acetyl-CoA carboxytransferase (EC 2.1.3.15). Genes: accA (H2509_17775, A0A839AGJ5), accD (H2509_17315, A0A839AKA3)
  N(6)-carboxybiotinyl-L-lysyl-[protein] + acetyl-CoA = N(6)-biotinyl-L-lysyl-[protein] + malonyl-CoA [RHEA:54728]
